Organism: Haloterrigena turkmenica DSM 5511, genome GCF_000025325.1 (Euryarchaeota); 4 of 6 orthologous groups of one pathway present.

- PpsA, Phosphoenolpyruvate synthase/pyruvate phosphate dikinase (COG0574; EC 2.7.9.1;EC 2.7.9.2): HTUR_RS04000 (WP_012942013.1, 780 aa), HTUR_RS21535 (WP_012945457.1, 799 aa), HTUR_RS22920 (WP_012945741.1, 785 aa)
- PckA, Phosphoenolpyruvate carboxykinase, ATP-dependent (COG1866; EC 4.1.1.49): HTUR_RS07405 (WP_012942697.1, 503 aa), HTUR_RS23515 (WP_012945868.1, 504 aa)
- Fbp, Fructose-1,6-bisphosphatase (COG0158; EC 3.1.3.11): HTUR_RS05765 (WP_012942363.1, 289 aa)
- SuhB, Archaeal fructose-1,6-bisphosphatase (COG0483; EC 3.1.3.11): HTUR_RS10205 (WP_012943246.1, 270 aa), HTUR_RS18845 (WP_012944925.1, 593 aa), HTUR_RS19455 (WP_012945049.1, 570 aa)
Not found in this genome: PckG (COG1274), FbpC (COG3855)

Pathway or system: Gluconeogenesis.
